reductive TCA cycle II in Minicystis rosea
Subsystem of Minicystis-rosea (paromita98/RECONSTRUCTION-OF-GENOME-SCALE-METABOLIC-MODEL), a genome-scale metabolic model of Minicystis rosea. It holds 21 reactions and 7 genes.

reaction | equation | compartment | EC | gene rule | PMID
(S)-malate:NAD+ oxidoreductase | NAD + L-Malate <-> H+ + NADH + Oxaloacetate | cytosol | 1.1.1.37 | NZ_CP016211_1_13139502_13138576 | -
(S)-malate hydro-lyase (fumarate-forming) | L-Malate <-> H2O + Fumarate | cytosol | 4.2.1.2 | NZ_CP016211_1_11113102_11111726 or NZ_CP016211_1_14365891_14364290 or NZ_CP016211_1_1559109_1557739 | -
fumarate reductase | Fumarate + Menaquinol 8 -> Succinate + Menaquinone 8 | cytosol | 1.3.5.1 | NZ_CP016211_1_10595290_10594667 or NZ_CP016211_1_7375714_7374044 | -
Succinate:CoA ligase (ADP-forming) | ATP + CoA + Succinate <-> ADP + Phosphate + Succinyl-CoA | cytosol | 6.2.1.5 | NZ_CP016211_1_10064268_10063198 | -
2-oxoglutarate synthase | CO2 + H+ + Succinyl-CoA + 2 Reducedferredoxin <-> 2-Oxoglutarate + CoA + 2 Oxidizedferredoxin | cytosol | 1.2.7.3, 1.2.7.9 | - | -
pyruvate ferredoxin oxidoreductase | CO2 + H+ + Acetyl-CoA + 2 Reducedferredoxin <-> Pyruvate + CoA + 2 Oxidizedferredoxin | cytosol | 1.2.7.1, 1.2.7.2 | - | -
PDH2 | Pyruvate + 2 H+ + CoA + FMN -> CO2 + Acetyl-CoA + FMNH2 | cytosol | 1.2.7.1, 1.2.7.2 | - | -
2-oxobutanoate:ferredoxin 2-oxidoreductase (CoA-propionylating) | CoA + 2-Oxobutyrate + 2 Oxidizedferredoxin -> CO2 + H+ + Propionyl-CoA + 2 Reducedferredoxin | cytosol | 1.2.7.1, 1.2.7.2 | - | -
fumarate reductase complex (i.e. FRD, involved in anaerobic respiration, repressed in aerobic respiration) | Succinate + Ubiquinone-8 -> Fumarate + Ubiquinol-8 | cytosol | 1.3.5.1 | NZ_CP016211_1_10595290_10594667 or NZ_CP016211_1_7375714_7374044 | -
fumarate reductase | Fumarate + 2-Demethylmenaquinol 8 -> Succinate + 2-Demethylmenaquinone 8 | cytosol | 1.3.5.1 | NZ_CP016211_1_10595290_10594667 or NZ_CP016211_1_7375714_7374044 | -
Succinic dehydrogenase | Succinate + Ubiquinone-6 -> Fumarate + Ubiquinol-6 | cytosol | 1.3.5.1 | NZ_CP016211_1_10595290_10594667 or NZ_CP016211_1_7375714_7374044 | -
succinate dehydrogenase (menaquinol 7:0 proton) | Fumarate [cytosol] + mql7 [extracellular space] <-> Succinate [cytosol] + Menaquinone 7 [extracellular space] | several | 1.3.5.1 | NZ_CP016211_1_10595290_10594667 or NZ_CP016211_1_7375714_7374044 | -
succinate dehydrogenase (methylmenaquinol 7: 0proton) | Fumarate [cytosol] + methymenaquinol 7 [extracellular space] -> Succinate [cytosol] + methylmenaquinone 7 [extracellular space] | several | 1.3.5.1 | NZ_CP016211_1_10595290_10594667 or NZ_CP016211_1_7375714_7374044 | -
citrate hydroxymutase | Citrate <-> Isocitrate | cytosol | 4.2.1.3, 4.2.1.4 | - | -
isocitrate hydro-lyase (cis-aconitate-forming) | Isocitrate <-> H2O + cis-Aconitate | cytosol | 4.2.1.3, 4.2.1.4 | - | -
citrate hydro-lyase (cis-aconitate-forming) | Citrate <-> H2O + cis-Aconitate | cytosol | 4.2.1.3, 4.2.1.4 | - | -
isocitrate hydro-lyase (cis-aconitate-forming) | D-threo-Isocitric acid <-> H2O + cis-Aconitate | cytosol | 4.2.1.3, 4.2.1.4 | - | -
isocitrate hydro-lyase (cis-aconitate-forming) | D-erythro-Isocitric acid <-> H2O + cis-Aconitate | cytosol | 4.2.1.3, 4.2.1.4 | - | -
Itaconate:CoA ligase (ADP-forming) | H+ + ATP + CoA + Itaconate <-> ADP + Phosphate + Itaconyl-CoA | cytosol | 6.2.1.5 | NZ_CP016211_1_10064268_10063198 | -
citrate hydroxymutase | Citrate <-> D-threo-Isocitric acid | cytosol | 4.2.1.3, 4.2.1.4 | - | -
citrate hydroxymutase | Citrate <-> D-erythro-Isocitric acid | cytosol | 4.2.1.3, 4.2.1.4 | - | -